Organism: Spiribacter salilacus. Proteins placed by automatic annotation (unreviewed entries).

Sub-pathway: 2-amino-4-hydroxy-6-hydroxymethyl-7,8-dihydropteridine diphosphate from 7,8-dihydroneopterin triphosphate
Step 3 of 4: dihydroneopterin aldolase (EC 4.1.2.25); 7,8-dihydroneopterin epimerase (EC 5.1.99.8). Genes: folB (GH984_06110, A0A6N7QPD3)
  7,8-dihydroneopterin = 6-hydroxymethyl-7,8-dihydropterin + glycolaldehyde [RHEA:10540]
  7,8-dihydroneopterin = 7,8-dihydromonapterin [RHEA:45328]

Sub-pathway: 7,8-dihydrofolate from 2-amino-4-hydroxy-6-hydroxymethyl-7,8-dihydropteridine diphosphate and 4-aminobenzoate
Step 2 of 2: tetrahydrofolate synthase (EC 6.3.2.17); dihydrofolate synthase (EC 6.3.2.12). Genes: GH984_08560 (A0A6N7QQS5)
  (6S)-5,6,7,8-tetrahydrofolyl-(gamma-L-Glu)(n) + L-glutamate + ATP = (6S)-5,6,7,8-tetrahydrofolyl-(gamma-L-Glu)(n+1) + ADP + phosphate + H(+) [RHEA:10580]
  7,8-dihydropteroate + L-glutamate + ATP = 7,8-dihydrofolate + ADP + phosphate + H(+) [RHEA:23584]
  (6R)-5,10-methylenetetrahydrofolyl-(gamma-L-Glu)(n) + L-glutamate + ATP = (6R)-5,10-methylenetetrahydrofolyl-(gamma-L-Glu)(n+1) + ADP + phosphate + H(+) [RHEA:51912]
  10-formyltetrahydrofolyl-(gamma-L-Glu)(n) + L-glutamate + ATP = 10-formyltetrahydrofolyl-(gamma-L-Glu)(n+1) + ADP + phosphate + H(+) [RHEA:51904]

Sub-pathway: 5,6,7,8-tetrahydrofolate from 7,8-dihydrofolate
Step 1 of 1: dihydrofolate reductase (EC 1.5.1.3). Genes: GH984_07005 (A0A6N7R0H1)
  (6S)-5,6,7,8-tetrahydrofolate + NADP(+) = 7,8-dihydrofolate + NADPH + H(+) [RHEA:15009]

Not placed at a step:
Other members. Genes: folK (GH984_03650, A0A6N7QN10), folK (GH984_06105, A0A6N7QP25)

Pathway: tetrahydrofolate biosynthesis (cofactor biosynthesis) in Spiribacter salilacus.
